MapMan bin: RNA processing > organelle machinery > pre-mRNA splicing > mitochondrial RNA splicing > group-II intron splicing > splicing factor (WTF9)
Species: Amborella trichopoda
Database: MapMan bin assignment (PLAZA 5.0)
Identifier: 16.11.4.2.1.7
Parent bin: RNA processing > organelle machinery > pre-mRNA splicing > mitochondrial RNA splicing > group-II intron splicing

Genes assigned to this bin (1):
- ATR0796G314
